Organism: Lotus japonicus
Source: MapMan bin assignment (MapMan store resource 543)

Genes assigned to this bin (2):
- lotjagi1g1v0055900
- lotjagi1g1v0142500

MapMan bin: Protein biosynthesis > ribosome biogenesis > small ribosomal subunit (SSU) > SSU processome > pre-40S ribosomal subunit nuclear assembly > assembly factor (FAP7/AAK6)
Identifier: 17.1.3.2.1.15
Parent bin: Protein biosynthesis > ribosome biogenesis > small ribosomal subunit (SSU) > SSU processome > pre-40S ribosomal subunit nuclear assembly
